Organism: Rhodotorula graminis WP1. Proteins placed by automatic annotation (unreviewed entries).

Member: phosphatidylethanolamine N-methyltransferase (EC 2.1.1.17). Genes: RHOBADRAFT_56284 (A0A0P9IR51)
  a 1,2-diacyl-sn-glycero-3-phosphoethanolamine + S-adenosyl-L-methionine = a 1,2-diacyl-sn-glycero-3-phospho-N-methylethanolamine + S-adenosyl-L-homocysteine + H(+) [RHEA:11164]
Member: phosphatidyl-N-methylethanolamine N-methyltransferase (EC 2.1.1.71). Genes: RHOBADRAFT_65304 (A0A0P9H1I0)
  a 1,2-diacyl-sn-glycero-3-phospho-N-methylethanolamine + S-adenosyl-L-methionine = a 1,2-diacyl-sn-glycero-3-phospho-N,N-dimethylethanolamine + S-adenosyl-L-homocysteine + H(+) [RHEA:32735]
  a 1,2-diacyl-sn-glycero-3-phospho-N,N-dimethylethanolamine + S-adenosyl-L-methionine = a 1,2-diacyl-sn-glycero-3-phosphocholine + S-adenosyl-L-homocysteine + H(+) [RHEA:32739]

Pathway: phosphatidylcholine biosynthesis (phospholipid metabolism) in Rhodotorula graminis WP1.
